Transport, Outer Membrane Porin in Mycoplasma felifaucium ATCC 43428
Subsystem of EMBL GEMs Mycoplasma felifaucium ATCC 43428, a genome-scale metabolic model of Mycoplasma felifaucium ATCC 43428. It holds 14 reactions.
The model file names no subsystems; reactions are grouped by the subsystem or pathway that their identifiers have in BiGG, VMH, KEGG or MetaCyc, so a group may be only a fragment of its pathway.

reaction | equation | compartment | EC | gene rule | PMID
G3PEtex: Glycero-3-phosphoethanolamine transport via diffusion (extracellular to periplasm) | Sn-Glycero-3-phosphoethanolamine [extracellular space] <=> Sn-Glycero-3-phosphoethanolamine [periplasm] | several | - | - | -
G3PGtex: Glycerophoglycerol transport via diffusion (extracellular to periplasm) | Glycerophosphoglycerol [extracellular space] <=> Glycerophosphoglycerol [periplasm] | several | - | - | -
GALtex: D-galactose transport via diffusion (extracellular to periplasm) | D-Galactose [extracellular space] <=> D-Galactose [periplasm] | several | - | - | -
GLCtex: Glucose transport via diffusion (extracellular to periplasm) | D-Glucose [extracellular space] <=> D-Glucose [periplasm] | several | - | - | -
GLYC3Ptex: Glycerol-3-phosphate transport via diffusion (extracellular to periplasm) | Glycerol 3-phosphate [extracellular space] <=> Glycerol 3-phosphate [periplasm] | several | - | - | -
H2Otex: H2O transport via diffusion (extracellular to periplasm) | H2O [extracellular space] <=> H2O [periplasm] | several | - | none (spontaneous) | -
MG2tex: Magnesium (Mg+2) transport via diffusion (extracellular to periplasm) | Magnesium [extracellular space] <=> Magnesium [periplasm] | several | - | - | -
NH4tex: Ammonia transport via diffusion (extracellular to periplasm) | Ammonium [extracellular space] <=> Ammonium [periplasm] | several | - | none (spontaneous) | -
NO2tex: Nitrite transport via diffusion (extracellular to periplasm) | Nitrite [extracellular space] <=> Nitrite [periplasm] | several | - | - | -
PItex: Phosphate transport via diffusion (extracellular to periplasm) | Phosphate [extracellular space] <=> Phosphate [periplasm] | several | - | - | -
PROGLYtex: L-Prolinylglycine transport via diffusion (extracellular to periplasm) | L-Prolinylglycine [extracellular space] <=> L-Prolinylglycine [periplasm] | several | - | - | -
UDPGALtex: UDPgalactose transport via diffusion (extracellular to periplasm) | UDPgalactose [extracellular space] <=> UDPgalactose [periplasm] | several | - | - | -
UDPGtex: UDPglucose transport via diffusion (extracellular to periplasm) | UDPglucose [extracellular space] <=> UDPglucose [periplasm] | several | - | - | -
UMPtex: UMP transport via diffusion (extracellular to periplasm) | UMP [extracellular space] <=> UMP [periplasm] | several | - | - | -